AGORA2 Paeniclostridium sordellii SSCC32135: Alanine and aspartate metabolism
Organism: Paeniclostridium sordellii SSCC32135
6 reactions and 13 genes.
Reactions are grouped by the subsystem they have in other AGORA2 strains.

1. Alanine Racemase, EC 5.1.1.1
   L-alanine ⇌ D-alanine  (cytoplasm)
   Genes: Paeniclostridium_sordellii_SSCC32135__.RAST.CDS.3176 or Paeniclostridium_sordellii_SSCC32135__.RAST.CDS.2368
   Rhea 20252; KEGG R00401; MetaNetX MNXR95693

2. D-alanine--D-alanine ligase (EC 6.3.2.4)
   2 D-alanine + ATP → ADP + D-Alanyl-D-alanine + H+ + phosphate  (cytoplasm)
   MetaNetX MNXR614

3. asparagine synthetase, EC 6.3.1.1
   L-aspartate + ATP + Ammonium → AMP + L-asparagine + H+ + Diphosphate  (cytoplasm)
   Genes: Paeniclostridium_sordellii_SSCC32135__.RAST.CDS.1561
   MetaNetX MNXR81756

4. L-Asparagine Amidohydrolase / Cyanoamino Acid Metabolism / Nitrogen Metabolism Ec:3.5.1.1 Ec:3.5.1.38
   L-asparagine + H2O → L-aspartate + Ammonium  (cytoplasm)
   Genes: Paeniclostridium_sordellii_SSCC32135__.RAST.CDS.2824
   MetaNetX MNXR81754

5. L-aspartase, EC 4.3.1.1
   L-aspartate → Fumarate + Ammonium  (cytoplasm)
   Rhea 16604; KEGG R00490; MetaNetX MNXR96099

6. Aspartate Transaminase, EC 2.6.1.1
   2-Oxoglutarate + L-aspartate ⇌ L-glutamate + Oxaloacetate  (cytoplasm)
   Genes: Paeniclostridium_sordellii_SSCC32135__.RAST.CDS.343 or Paeniclostridium_sordellii_SSCC32135__.RAST.CDS.2548 or Paeniclostridium_sordellii_SSCC32135__.RAST.CDS.2734 or Paeniclostridium_sordellii_SSCC32135__.RAST.CDS.2406 or Paeniclostridium_sordellii_SSCC32135__.RAST.CDS.2093 or Paeniclostridium_sordellii_SSCC32135__.RAST.CDS.1752 or Paeniclostridium_sordellii_SSCC32135__.RAST.CDS.93 or Paeniclostridium_sordellii_SSCC32135__.RAST.CDS.1915 or Paeniclostridium_sordellii_SSCC32135__.RAST.CDS.3250
   Rhea 21827; KEGG R00355; MetaNetX MNXR96079

Genes: Paeniclostridium_sordellii_SSCC32135__.RAST.CDS.3176, Paeniclostridium_sordellii_SSCC32135__.RAST.CDS.2368, Paeniclostridium_sordellii_SSCC32135__.RAST.CDS.1561, Paeniclostridium_sordellii_SSCC32135__.RAST.CDS.343, Paeniclostridium_sordellii_SSCC32135__.RAST.CDS.2548, Paeniclostridium_sordellii_SSCC32135__.RAST.CDS.2734, Paeniclostridium_sordellii_SSCC32135__.RAST.CDS.2406, Paeniclostridium_sordellii_SSCC32135__.RAST.CDS.2093, Paeniclostridium_sordellii_SSCC32135__.RAST.CDS.1752, Paeniclostridium_sordellii_SSCC32135__.RAST.CDS.93, Paeniclostridium_sordellii_SSCC32135__.RAST.CDS.1915, Paeniclostridium_sordellii_SSCC32135__.RAST.CDS.3250, Paeniclostridium_sordellii_SSCC32135__.RAST.CDS.2824